Pathway: Glutathione metabolism - Flagellimonas alginilytica
KEGG pathway faj00480
Organism: Flagellimonas alginilytica (Prokaryotes > Bacteria > Bacteroidota > Flagellimonas)
The steps and any description are KEGG's general ones. This genome's genes are matched to them by orthology.
Only part of this genome's gene assignments is listed here.
Class: Metabolism > Metabolism of other amino acids

[Reactions]
* 5-Oxoproline => L-Glutamate. ATP + 5-Oxoproline + 2 H2O <=> ADP + Orthophosphate + L-Glutamate (R00251, EC 3.5.2.9). Catalysed by 5-oxoprolinase (ATP-hydrolysing) subunit A: pxpA (ABTP35_16235); 5-oxoprolinase (ATP-hydrolysing) subunit B: pxpB (ABTP35_16230).
* Glutathione => Cys-Gly + L-Glutamate. Glutathione + H2O <=> Cys-Gly + L-Glutamate (R00494, EC 3.4.19.13). Catalysed by gamma-glutamyltranspeptidase / glutathione hydrolase: ggt (ABTP35_16025).
* Glutathione + L-Amino acid => (5-L-Glutamyl)-L-amino acid + Cys-Gly. Glutathione + L-Amino acid <=> Cys-Gly + (5-L-Glutamyl)-L-amino acid (R01262, EC 2.3.2.2). Catalysed by gamma-glutamyltranspeptidase / glutathione hydrolase: ggt.
* R-S-Glutathione => R-S-Cysteinylglycine + L-Glutamate. R-S-Glutathione + H2O <=> R-S-Cysteinylglycine + L-Glutamate (R03916, EC 2.3.2.2). Catalysed by gamma-glutamyltranspeptidase / glutathione hydrolase: ggt.
* NADP+ => NADPH. 6-Phospho-D-gluconate + NADP+ <=> D-Ribulose 5-phosphate + CO2 + NADPH + H+ (R01528, EC 1.1.1.44). Catalysed by 6-phosphogluconate dehydrogenase: gndA (ABTP35_11525).
* NADP+ => NADPH. beta-D-Glucose 6-phosphate + NADP+ <=> D-Glucono-1,5-lactone 6-phosphate + NADPH + H+ (R02736, EC 1.1.1.363, 1.1.1.49). Catalysed by glucose-6-phosphate 1-dehydrogenase: zwf (ABTP35_11530).
